Thyroid hormone biosynthesis in Camelus ferus

Class: Hormone biosynthesis. Proteins placed by automatic annotation (unreviewed entries).

Member: NAD(P)H oxidase (H2O2-forming) (EC 1.6.3.1). Genes: DUOX1 (A0A8B8T4H4), DUOX2 (A0A8B8T5B6)
  NADPH + O2 + H(+) = H2O2 + NADP(+) [RHEA:11260]
  NADH + O2 + H(+) = H2O2 + NAD(+) [RHEA:11264]
Member: iodide peroxidase (EC 1.11.1.8). Genes: TPO (A0A8B8UES7)
  [thyroglobulin]-L-tyrosine + iodide + H2O2 + H(+) = [thyroglobulin]-3-iodo-L-tyrosine + 2 H2O [RHEA:48956]
  2 iodide + H2O2 + 2 H(+) = diiodine + 2 H2O [RHEA:23336]
  [thyroglobulin]-3-iodo-L-tyrosine + [thyroglobulin]-3,5-diiodo-L-tyrosine + H2O2 = [thyroglobulin]-3,3',5-triiodo-L-thyronine + [thyroglobulin]-dehydroalanine + 2 H2O [RHEA:48968]
  [thyroglobulin]-3-iodo-L-tyrosine + iodide + H2O2 + H(+) = [thyroglobulin]-3,5-diiodo-L-tyrosine + 2 H2O [RHEA:48960]
  2 [thyroglobulin]-3,5-diiodo-L-tyrosine + H2O2 = [thyroglobulin]-L-thyroxine + [thyroglobulin]-dehydroalanine + 2 H2O [RHEA:48964]
Member: iodide peroxidase (EC 1.11.1.8). Genes: TPO (A0A8B8UEU4)
  [thyroglobulin]-3-iodo-L-tyrosine + iodide + H2O2 + H(+) = [thyroglobulin]-3,5-diiodo-L-tyrosine + 2 H2O [RHEA:48960]
  [thyroglobulin]-L-tyrosine + iodide + H2O2 + H(+) = [thyroglobulin]-3-iodo-L-tyrosine + 2 H2O [RHEA:48956]
  2 [thyroglobulin]-3,5-diiodo-L-tyrosine + H2O2 = [thyroglobulin]-L-thyroxine + [thyroglobulin]-dehydroalanine + 2 H2O [RHEA:48964]
  2 iodide + H2O2 + 2 H(+) = diiodine + 2 H2O [RHEA:23336]
  [thyroglobulin]-3-iodo-L-tyrosine + [thyroglobulin]-3,5-diiodo-L-tyrosine + H2O2 = [thyroglobulin]-3,3',5-triiodo-L-thyronine + [thyroglobulin]-dehydroalanine + 2 H2O [RHEA:48968]
